One subsystem of 1348632.3 (emmamglass/ProbioticsAndWomensHealth), a genome-scale metabolic model of Pseudolactococcus plantarum NBRC 100936: 3 reactions and 2 genes.
The model file names no subsystems; reactions are grouped by the subsystem or pathway that their identifiers have in BiGG, VMH, KEGG or MetaCyc, so a group may be only a fragment of its pathway.
Gene identifiers with a prefix, such as roo:G5S37_31785, appear to be sequence matches in KEGG and can belong to other species.

reaction | equation | compartment | EC | gene rule | PMID
(5-Glutamyl)-peptide:amino-acid 5-glutamyltransferase | L-3-Cyanoalanine + L-Glutamate <=> gamma-Glutamyl-beta-cyanoalanine + H2O | cytosol | 2.3.2.2 | roo:G5S37_31785 | -
(R)-Prunasin beta-D-glucohydrolase | H2O + (R)-Prunasin <=> Mandelonitrile + ALPHA-D-GLUCOSE | cytosol | 3.2.1.118 | now:GBF35_11770 | -
amygdalin beta-glucosidase | (R)-Prunasin + ALPHA-D-GLUCOSE <=> (R)-Amygdalin + H2O | cytosol | 3.2.1.117 | now:GBF35_11770 | -

Genes: roo:G5S37_31785, now:GBF35_11770

Subsystem: Cyanoamino acid metabolism